# Glycolysis / Gluconeogenesis - Arthrobacter sulfonylureivorans
KEGG pathway asuf00010
Organism: Arthrobacter sulfonylureivorans (Prokaryotes > Bacteria > Actinomycetota > Arthrobacter)
Projected from a reference pathway through KEGG orthologs, so not all of it need apply to this organism.
Class: Metabolism > Carbohydrate metabolism

Glycolysis is the process of converting glucose into pyruvate and generating small amounts of ATP (energy) and NADH (reducing power). It is a central pathway that produces important precursor metabolites: six-carbon compounds of glucose-6P and fructose-6P and three-carbon compounds of glycerone-P, glyceraldehyde-3P, glycerate-3P, phosphoenolpyruvate, and pyruvate. Acetyl-CoA, another important precursor metabolite, is produced by oxidative decarboxylation of pyruvate. When the enzyme genes of this pathway are examined in completely sequenced genomes, the reaction steps of three-carbon compounds from glycerone-P to pyruvate form a conserved core module, which is found in almost all organisms and which sometimes contains operon structures in bacterial genomes. Gluconeogenesis is a synthesis pathway of glucose from noncarbohydrate precursors. It is essentially a reversal of glycolysis with minor variations of alternative paths.

[Glycolysis (Embden-Meyerhof pathway), glucose => pyruvate (module M00001, complete in this genome)]
Step 1: alpha-D-Glucose => alpha-D-Glucose 6-phosphate. ATP + alpha-D-Glucose <=> ADP + alpha-D-Glucose 6-phosphate (R01786, EC 2.7.1.2). Catalysed by glucokinase: MNQ99_12085. Alternatively: Polyphosphate + alpha-D-Glucose <=> Polyphosphate + alpha-D-Glucose 6-phosphate (R02189, EC 2.7.1.63). Catalysed by polyphosphate glucokinase: MNQ99_11915.
Step 2: alpha-D-Glucose 6-phosphate <=> D-Fructose 6-phosphate (R13199, EC 5.3.1.9). Catalysed by glucose-6-phosphate isomerase: MNQ99_10955.
Step 3: D-Fructose 6-phosphate => D-Fructose 1,6-bisphosphate. ATP + D-Fructose 6-phosphate <=> ADP + D-Fructose 1,6-bisphosphate (R00756, EC 2.7.1.11). Catalysed by ATP-dependent phosphofructokinase / diphosphate-dependent phosphofructokinase: MNQ99_05005.
Step 4: D-Fructose 1,6-bisphosphate <=> Glycerone phosphate + D-Glyceraldehyde 3-phosphate (R01068, EC 4.1.2.13). Catalysed by fructose-bisphosphate aldolase, class II: fbaA (MNQ99_00055).
Step 5: Glycerone phosphate <=> D-Glyceraldehyde 3-phosphate. D-Glyceraldehyde 3-phosphate <=> Glycerone phosphate (R01015, EC 5.3.1.1). Catalysed by triosephosphate isomerase (TIM): tpiA (MNQ99_10985).
Step 6: D-Glyceraldehyde 3-phosphate <=> 3-Phospho-D-glyceroyl phosphate. D-Glyceraldehyde 3-phosphate + Orthophosphate + NAD+ <=> 3-Phospho-D-glyceroyl phosphate + NADH + H+ (R01061, EC 1.2.1.12). Catalysed by glyceraldehyde 3-phosphate dehydrogenase (phosphorylating): gap (MNQ99_02840), MNQ99_08950, gap (MNQ99_10995).
Step 7: 3-Phospho-D-glyceroyl phosphate <=> 3-Phospho-D-glycerate. ATP + 3-Phospho-D-glycerate <=> ADP + 3-Phospho-D-glyceroyl phosphate (R01512, EC 2.7.2.3). Catalysed by phosphoglycerate kinase: MNQ99_10990.
Step 8: 3-Phospho-D-glycerate <=> 2-Phospho-D-glycerate. 2-Phospho-D-glycerate <=> 3-Phospho-D-glycerate (R01518, EC 5.4.2.11). Catalysed by 2,3-bisphosphoglycerate-dependent phosphoglycerate mutase: MNQ99_16095.
Step 9: 2-Phospho-D-glycerate <=> Phosphoenolpyruvate. 2-Phospho-D-glycerate <=> Phosphoenolpyruvate + H2O (R00658, EC 4.2.1.11). Catalysed by enolase 1/2/3: eno (MNQ99_14015).
Step 10: Phosphoenolpyruvate => Pyruvate. ATP + Pyruvate <=> ADP + Phosphoenolpyruvate (R00200, EC 2.7.1.40). Catalysed by pyruvate kinase: pyk (MNQ99_11295).

[Gluconeogenesis, oxaloacetate => fructose-6P (module M00003, complete in this genome)]
Step 1: Oxaloacetate => Phosphoenolpyruvate. GTP + Oxaloacetate <=> GDP + Phosphoenolpyruvate + CO2 (R00431, EC 4.1.1.32). Catalysed by phosphoenolpyruvate carboxykinase (GTP): MNQ99_16250. Alternatively: ITP + Oxaloacetate <=> IDP + Phosphoenolpyruvate + CO2 (R00726, EC 4.1.1.32). Catalysed by phosphoenolpyruvate carboxykinase (GTP): MNQ99_16250.
Step 2: Phosphoenolpyruvate <=> 2-Phospho-D-glycerate. Reaction R00658 (eno), as in step 9 of module M00001.
Step 3: 2-Phospho-D-glycerate <=> 3-Phospho-D-glycerate. Reaction R01518 (MNQ99_16095), as in step 8 of module M00001.
Step 4: 3-Phospho-D-glycerate <=> 3-Phospho-D-glyceroyl phosphate. Reaction R01512 (MNQ99_10990), as in step 7 of module M00001.
Step 5: 3-Phospho-D-glyceroyl phosphate <=> D-Glyceraldehyde 3-phosphate. Reaction R01061 (gap, MNQ99_08950), as in step 6 of module M00001.
Step 6: D-Glyceraldehyde 3-phosphate <=> Glycerone phosphate. Reaction R01015 (tpiA), as in step 5 of module M00001.
Step 7: Glycerone phosphate + D-Glyceraldehyde 3-phosphate <=> D-Fructose 1,6-bisphosphate. Reaction R01068 (fbaA), as in step 4 of module M00001.
Step 8: D-Fructose 1,6-bisphosphate => D-Fructose 6-phosphate. D-Fructose 1,6-bisphosphate + H2O <=> D-Fructose 6-phosphate + Orthophosphate (R00762, EC 3.1.3.11). Catalysed by fructose-1,6-bisphosphatase II: glpX (MNQ99_13805).

[Pyruvate oxidation, pyruvate => acetyl-CoA (module M00307, complete in this genome)]
Step 1: Pyruvate + Thiamin diphosphate => 2-(alpha-Hydroxyethyl)thiamine diphosphate. Pyruvate + Thiamin diphosphate <=> 2-(alpha-Hydroxyethyl)thiamine diphosphate + CO2 (R00014, EC 1.2.4.1). Catalysed by pyruvate dehydrogenase E1 component subunit alpha: pdhA (MNQ99_09540); pyruvate dehydrogenase E1 component subunit beta: MNQ99_09535; pyruvate dehydrogenase E1 component: aceE (MNQ99_08830).
Step 2: 2-(alpha-Hydroxyethyl)thiamine diphosphate + Enzyme N6-(lipoyl)lysine <=> [Dihydrolipoyllysine-residue acetyltransferase] S-acetyldihydrolipoyllysine + Thiamin diphosphate (R03270, EC 1.2.4.1). Catalysed by pyruvate dehydrogenase E1 component subunit alpha: pdhA; pyruvate dehydrogenase E1 component subunit beta: MNQ99_09535; pyruvate dehydrogenase E1 component: aceE.
Step 3: [Dihydrolipoyllysine-residue acetyltransferase] S-acetyldihydrolipoyllysine <=> Acetyl-CoA + Enzyme N6-(dihydrolipoyl)lysine. Acetyl-CoA + Enzyme N6-(dihydrolipoyl)lysine <=> CoA + [Dihydrolipoyllysine-residue acetyltransferase] S-acetyldihydrolipoyllysine (R02569, EC 2.3.1.12). Catalysed by pyruvate dehydrogenase E2 component (dihydrolipoyllysine-residue acetyltransferase): MNQ99_09530, sucB (MNQ99_11820).
- Alternative to steps 1-3: Pyruvate => Acetyl-CoA. Pyruvate + CoA + NAD+ <=> Acetyl-CoA + CO2 + NADH + H+ (R00209, EC 1.2.1.104). Catalysed by pyruvate dehydrogenase E1 component subunit alpha: pdhA; pyruvate dehydrogenase E1 component subunit beta: MNQ99_09535; pyruvate dehydrogenase E1 component: aceE; dihydrolipoyl dehydrogenase: lpdA (MNQ99_11815); pyruvate dehydrogenase E2 component (dihydrolipoyllysine-residue acetyltransferase): MNQ99_09530, sucB.
Step 4: Enzyme N6-(dihydrolipoyl)lysine <=> Enzyme N6-(lipoyl)lysine. Enzyme N6-(dihydrolipoyl)lysine + NAD+ <=> Enzyme N6-(lipoyl)lysine + NADH + H+ (R07618, EC 1.8.1.4). Catalysed by dihydrolipoyl dehydrogenase: lpdA.

[Further reactions]
- alpha-D-Glucose <=> beta-D-Glucose (R01602, EC 5.1.3.3). Catalysed by aldose 1-epimerase: MNQ99_13930.
- beta-D-Glucose => beta-D-Glucose 6-phosphate. ATP + beta-D-Glucose <=> ADP + beta-D-Glucose 6-phosphate (R01600, EC 2.7.1.2). Catalysed by glucokinase: MNQ99_12085.
- beta-D-Glucose => beta-D-Glucose 6-phosphate. Polyphosphate + beta-D-Glucose <=> Polyphosphate + beta-D-Glucose 6-phosphate (R02187, EC 2.7.1.63). Catalysed by polyphosphate glucokinase: MNQ99_11915.
- alpha-D-Glucose 6-phosphate <=> beta-D-Glucose 6-phosphate (R02739, EC 5.3.1.9). Catalysed by glucose-6-phosphate isomerase: MNQ99_10955.
- alpha-D-Glucose 6-phosphate <=> beta-D-Fructose 6-phosphate (R02740, EC 5.3.1.9). Catalysed by glucose-6-phosphate isomerase: MNQ99_10955.
- D-Fructose 6-phosphate <=> D-Fructose 1,6-bisphosphate. Diphosphate + D-Fructose 6-phosphate <=> Orthophosphate + D-Fructose 1,6-bisphosphate (R00764, EC 2.7.1.90). Catalysed by ATP-dependent phosphofructokinase / diphosphate-dependent phosphofructokinase: MNQ99_05005.
- Pyruvate <=> Phosphoenolpyruvate. ATP + Pyruvate + H2O <=> AMP + Phosphoenolpyruvate + Orthophosphate (R00199, EC 2.7.9.2). Catalysed by pyruvate, water dikinase: ppsA (MNQ99_09570), MNQ99_16505, MNQ99_16510.
- Acetate => Acetyl-CoA. ATP + Acetate + CoA <=> AMP + Diphosphate + Acetyl-CoA (R00235, EC 6.2.1.1). Catalysed by acetyl-CoA synthetase: acs (MNQ99_04140), acsA (MNQ99_09545), acs (MNQ99_18100).
- Acetaldehyde <=> Acetate. Acetaldehyde + NAD+ + H2O <=> Acetate + NADH + H+ (R00710, EC 1.2.1.3). Catalysed by aldehyde dehydrogenase (NAD+): MNQ99_06115, MNQ99_16480.
- Acetaldehyde <=> Acetate. Acetaldehyde + NADP+ + H2O <=> Acetate + NADPH + H+ (R00711, EC 1.2.1.-). Catalysed by aldehyde dehydrogenase: MNQ99_13165.
- (S)-Lactate <=> Pyruvate. (S)-Lactate + NAD+ <=> Pyruvate + NADH + H+ (R00703, EC 1.1.1.27). Catalysed by L-lactate dehydrogenase: MNQ99_02270.
- Ethanol <=> Acetaldehyde. Ethanol + NADP+ <=> Acetaldehyde + NADPH + H+ (R00746, EC 1.1.1.2). Catalysed by alcohol dehydrogenase (NADP+): MNQ99_07530.
- Ethanol <=> Acetaldehyde. Ethanol + NAD+ <=> Acetaldehyde + NADH + H+ (R00754, EC 1.1.1.1). Catalysed by alcohol dehydrogenase, propanol-preferring: MNQ99_00295, MNQ99_03085, MNQ99_09600.
- D-Glucose 1-phosphate <=> alpha-D-Glucose 6-phosphate (R00959, EC 5.4.2.2). Catalysed by phosphoglucomutase: pgm (MNQ99_00655).
- Salicin 6-phosphate => beta-D-Glucose 6-phosphate. Salicin 6-phosphate + H2O <=> Salicyl alcohol + beta-D-Glucose 6-phosphate (R05134, EC 3.2.1.86). Catalysed by 6-phospho-beta-glucosidase: MNQ99_05760.
- Arbutin 6-phosphate => beta-D-Glucose 6-phosphate. Arbutin 6-phosphate + H2O <=> Hydroquinone + beta-D-Glucose 6-phosphate (R05133, EC 3.2.1.86). Catalysed by 6-phospho-beta-glucosidase: MNQ99_05760.

[Compounds on the reference map, across all species]
Pyruvate; Acetyl-CoA; D-Glucose; Acetate; Oxaloacetate; Thiamin diphosphate; Phosphoenolpyruvate; Acetaldehyde; D-Fructose 6-phosphate; D-Glucose 1-phosphate; Glycerone phosphate; D-Glyceraldehyde 3-phosphate; (S)-Lactate; 3-Phospho-D-glycerate; beta-D-Glucose; 3-Phospho-D-glyceroyl phosphate; alpha-D-Glucose; D-Fructose 1,6-bisphosphate; Ethanol; 2-Phospho-D-glycerate; alpha-D-Glucose 6-phosphate; 2,3-Bisphospho-D-glycerate; beta-D-Glucose 6-phosphate; Salicin; 2-(alpha-Hydroxyethyl)thiamine diphosphate; Arbutin; Arbutin 6-phosphate; Salicin 6-phosphate; Enzyme N6-(lipoyl)lysine; Enzyme N6-(dihydrolipoyl)lysine; [Dihydrolipoyllysine-residue acetyltransferase] S-acetyldihydrolipoyllysine

[Modules complete in this genome]
- Glycolysis, core module involving three-carbon compounds (M00002)
- Gluconeogenesis, oxaloacetate => fructose-6P (M00003)
- Glycolysis (Embden-Meyerhof pathway), glucose => pyruvate (M00001)
- Pyruvate oxidation, pyruvate => acetyl-CoA (M00307)

[Related pathways]
- Citrate cycle (TCA cycle); Pentose phosphate pathway; Starch and sucrose metabolism; Pyruvate metabolism; Propanoate metabolism; Carbon fixation by Calvin cycle
